Organism: Georgenia subflava. Proteins placed by automatic annotation (unreviewed entries).

Sub-pathway: L-homocysteine from O-succinyl-L-homoserine
Step 1 of 1. Genes: metZ (GB881_08160, A0A6N7EP64)
  O-succinyl-L-homoserine + hydrogen sulfide = L-homocysteine + succinate [RHEA:27826]

Sub-pathway: L-homoserine from L-aspartate
Step 1 of 3: aspartate kinase (EC 2.7.2.4). Genes: GB881_09980 (A0A6N7EGW1)
  L-aspartate + ATP = 4-phospho-L-aspartate + ADP [RHEA:23776]
Step 2 of 3: aspartate-semialdehyde dehydrogenase (EC 1.2.1.11). Genes: asd (GB881_09985, A0A6N7EH46)
  L-aspartate 4-semialdehyde + phosphate + NADP(+) = 4-phospho-L-aspartate + NADPH + H(+) [RHEA:24284]
Step 3 of 3: homoserine dehydrogenase (EC 1.1.1.3). Genes: GB881_19130 (A0A6N7ENT1)
  L-homoserine + NAD(+) = L-aspartate 4-semialdehyde + NADH + H(+) [RHEA:15757]
  L-homoserine + NADP(+) = L-aspartate 4-semialdehyde + NADPH + H(+) [RHEA:15761]

Sub-pathway: L-methionine from L-homocysteine (MetH route)
Step 1 of 1: methionine synthase (EC 2.1.1.13). Genes: metH (GB881_16360, A0A6N7EJM2)
  (6S)-5-methyl-5,6,7,8-tetrahydrofolate + L-homocysteine = (6S)-5,6,7,8-tetrahydrofolate + L-methionine [RHEA:11172]

Sub-pathway: O-acetyl-L-homoserine from L-homoserine
Step 1 of 1: homoserine O-acetyltransferase (EC 2.3.1.31). Genes: metXA (GB881_16615, A0A6N7EJU2)
  L-homoserine + acetyl-CoA = O-acetyl-L-homoserine + CoA [RHEA:13701]

Not placed at a step:
Other members. Genes: metE (GB881_17235, A0A6N7EL09)

Pathway: L-methionine biosynthesis via de novo pathway (amino-acid biosynthesis) in Georgenia subflava.
